MapMan bin: Protein modification > phosphorylation > TKL protein kinase superfamily > LRR-XIII protein kinase families > protein kinase (LRR-XIIIa)
Species: Asparagus officinalis
Database: MapMan bin assignment (PLAZA 5.0)
Identifier: 18.4.1.13.1
Parent bin: Protein modification > phosphorylation > TKL protein kinase superfamily > LRR-XIII protein kinase families

Genes assigned to this bin (4):
- evm.TU.AsparagusV1_03.1508.V1.1
- evm.TU.AsparagusV1_01.3119.V1.1
- evm.TU.AsparagusV1_04.1064.V1.1
- evm.TU.AsparagusV1_06.1077.V1.1
